One subsystem of EMBL GEMs Streptomyces mobaraensis NBRC 13819 DSM 40847, a genome-scale metabolic model of Streptomyces mobaraensis NBRC 13819 DSM 40847: 23 reactions and 30 genes.
The model file names no subsystems; reactions are grouped by the subsystem or pathway that their identifiers have in BiGG, VMH, KEGG or MetaCyc, so a group may be only a fragment of its pathway.

- Ethanol + NADP+ ⇌ Acetaldehyde + H+ + NADPH in the cytosol. Alcohol dehydrogenase (ethanol, NADP) (EC 1.1.1.1, 1.1.1.184, 1.1.1.2), encoded by WP_004948273.1.
- D-Glycerate 2-phosphate ⇌ H2O + Phosphoenolpyruvate in the cytosol. Enolase (EC 4.2.1.11), encoded by WP_004948988.1.
- ADP + H+ + Phosphoenolpyruvate → ATP + Pyruvate in the cytosol. Pyruvate kinase (EC 2.7.1.40), encoded by WP_004946776.1 or WP_004952899.1.
- L-Lactate + NAD+ ⇌ H+ + NADH + Pyruvate in the cytosol. L-lactate dehydrogenase (EC 1.1.1.27), encoded by WP_004955557.1.
- ATP + H2O + Pyruvate → AMP + 2 H+ + Phosphoenolpyruvate + Phosphate in the cytosol. Phosphoenolpyruvate synthase (EC 2.7.9.2), encoded by WP_004949643.1.
- Beta D glucose 6 phosphate ⇌ D-Fructose 6-phosphate in the cytosol. Glucose 6 phosphate isomerase (EC 5.3.1.9), no gene assigned.
- D-Fructose 6-phosphate ⇌ Dihydroxyacetone + Glyceraldehyde 3-phosphate in the cytosol. Fructose 6-phosphate aldolase (EC 4.1.2), no gene assigned.
- D-Fructose 1,6-bisphosphate ⇌ Dihydroxyacetone phosphate + Glyceraldehyde 3-phosphate in the cytosol. Fructose-bisphosphate aldolase (EC 4.1.2.13), encoded by WP_004945789.1 or WP_004954546.1.
- Dihydroxyacetone phosphate ⇌ Glyceraldehyde 3-phosphate in the cytosol. Triose-phosphate isomerase (EC 5.3.1.1), encoded by WP_004948018.1 or WP_004948021.1.
- Glyceraldehyde 3-phosphate + NAD+ + Phosphate ⇌ 3-Phospho-D-glyceroyl phosphate + H+ + NADH in the cytosol. Glyceraldehyde-3-phosphate dehydrogenase (EC 1.2.1.59), encoded by WP_004938986.1 or WP_004948024.1.
- 3-Phospho-D-glycerate + ATP ⇌ 3-Phospho-D-glyceroyl phosphate + ADP in the cytosol. Phosphoglycerate kinase (EC 2.7.2.3), encoded by WP_004948021.1.
- ATP + D-Fructose 6-phosphate → ADP + D-Fructose 1,6-bisphosphate + H+ in the cytosol. Phosphofructokinase (EC 2.7.1.11), encoded by WP_004947072.1 and WP_004948759.1.
- D-Fructose 1,6-bisphosphate + H2O → D-Fructose 6-phosphate + Phosphate in the cytosol. Fructose-bisphosphatase (EC 3.1.3.11), encoded by WP_004941920.1.
- D-Glucose 6-phosphate ⇌ D-Fructose 6-phosphate in the cytosol. Glucose-6-phosphate isomerase (EC 5.3.1.9), encoded by WP_004948011.1.
- NAD+ + Dihydrolipolprotein → H+ + NADH + Lipoylprotein in the cytosol. Glycine-cleavage complex (EC 1.8.1.4), encoded by WP_004940056.1 and WP_004943867.1.
- ATP + D-Glucose → ADP + D-Glucose 6-phosphate + H+ in the cytosol. Hexokinase (D-glucose:ATP) (EC 2.7.1.2), encoded by WP_004938432.1 or WP_004942501.1 or WP_004949465.1.
- GTP + Oxaloacetate → CO2 + GDP + Phosphoenolpyruvate in the cytosol. PEPCK re (EC 4.1.1.32), encoded by WP_004947965.1.
- D-Glycerate 2-phosphate ⇌ 3-Phospho-D-glycerate in the cytosol. Phosphoglycerate mutase (EC 5.4.2.12), encoded by WP_004943955.1 or WP_040889676.1 or WP_051072570.1 or WP_078587970.1.
- Glycogen → Branching glycogen in the cytosol. 1,4-alpha-glucan branching enzyme (glycogen -> bglycogen) (EC 2.4.1.18), encoded by WP_004946451.1.
- Branching glycogen → Glycogen in the cytosol. Glycogen debranching enzyme (bglycogen -> glycogen) (EC 2.4.1.18), encoded by WP_004949368.1.
- Glycogen + Phosphate → D-Glucose 1-phosphate in the cytosol. Glycogen phosphorylase, encoded by WP_004946437.1.
- ATP + D-Glucose 1-phosphate + H+ → ADPglucose + Diphosphate in the cytosol. Glucose-1-phosphate adenylyltransferase (EC 2.7.7.27), no gene assigned.
- ADPglucose → ADP + Glycogen + H+ in the cytosol. Glycogen synthase (ADPGlc) (EC 2.4.1.21), encoded by WP_004942547.1.

Genes: WP_004948273.1, WP_004948988.1, WP_004945789.1, WP_004954546.1, WP_004941920.1, WP_004938986.1, WP_004948024.1, WP_004940056.1, WP_004943867.1, WP_004946451.1, WP_004946437.1, WP_004942547.1, WP_004949368.1, WP_004938432.1, WP_004942501.1, WP_004949465.1, WP_004955557.1, WP_004947965.1, WP_004947072.1, WP_004948759.1, WP_004948011.1, WP_004948021.1, WP_004943955.1, WP_040889676.1, WP_051072570.1, WP_078587970.1, WP_004949643.1, WP_004946776.1, WP_004952899.1, WP_004948018.1

Subsystem: Glycolysis / Gluconeogenesis